# Protein modification > phosphorylation > protein kinase (NAK)

Organism: Gossypium hirsutum
Source: MapMan bin assignment (PLAZA 5.0)

Genes assigned to this bin (8):
Gohir.A03G073200 Gohir.A07G057700 Gohir.A08G053200 Gohir.A12G184800 Gohir.D03G099700 Gohir.D07G062500 Gohir.D08G062800 Gohir.D12G187800

Identifier: 18.4.13
Parent bin: Protein modification > phosphorylation
